# Coenzyme metabolism > iron-sulfur cluster assembly machinery

Organism: Eragrostis curvula
Source: MapMan bin assignment (PLAZA 5.0)

Coenzyme metabolism > iron-sulfur cluster assembly machinery > plastidial SUF system (24):
EJB05_02004, EJB05_02612, EJB05_03056, EJB05_06777, EJB05_06880, EJB05_17164, EJB05_18322, EJB05_18641, EJB05_28703, EJB05_29860, EJB05_29894, EJB05_31760, EJB05_42072, EJB05_44646, EJB05_44829, EJB05_44846, EJB05_46266, EJB05_46297, EJB05_46298, EJB05_50565, EJB05_51309, EJB05_52143, EJB05_56005, EJB05_56780

Coenzyme metabolism > iron-sulfur cluster assembly machinery > mitochondrial ISC system (18):
EJB05_01762, EJB05_05592, EJB05_06782, EJB05_07619, EJB05_08420, EJB05_16735, EJB05_17541, EJB05_17561, EJB05_23698, EJB05_32004, EJB05_33572, EJB05_36483, EJB05_42663, EJB05_43177, EJB05_45852, EJB05_46425, EJB05_55803, EJB05_56008

Coenzyme metabolism > iron-sulfur cluster assembly machinery > cytosolic CIA system (12):
EJB05_37820, EJB05_04502, EJB05_04485, EJB05_03446, EJB05_40105, EJB05_13269, NBP35, EJB05_39450, EJB05_15327, EJB05_04238, EJB05_15269, EJB05_17079

Coenzyme metabolism > iron-sulfur cluster assembly machinery > plastid-to-cytosol iron-sulfur cluster transfer (1):
EJB05_12790

Identifier: 7.11
Parent bin: Coenzyme metabolism
Child terms with annotated genes: Coenzyme metabolism > iron-sulfur cluster assembly machinery > plastidial SUF system (24); Coenzyme metabolism > iron-sulfur cluster assembly machinery > mitochondrial ISC system (18); Coenzyme metabolism > iron-sulfur cluster assembly machinery > cytosolic CIA system (12); Coenzyme metabolism > iron-sulfur cluster assembly machinery > plastid-to-cytosol iron-sulfur cluster transfer (1)
